Protein lipoylation via endogenous pathway in Sphingobacterium nematocida

Class: Protein modification. Proteins placed by automatic annotation (unreviewed entries).

Sub-pathway: protein N(6)-(lipoyl)lysine from octanoyl-[acyl-carrier-protein]
Step 1 of 2: lipoyl(octanoyl) transferase (EC 2.3.1.181). Genes: lipB (SAMN05660841_01796, A0A1T5D795)
  octanoyl-[ACP] + L-lysyl-[protein] = N(6)-octanoyl-L-lysyl-[protein] + holo-[ACP] + H(+) [RHEA:17665]
Step 2 of 2: lipoyl synthase (EC 2.8.1.8). Genes: lipA (SAMN05660841_03539, A0A1T5FV79)
  [[Fe-S] cluster scaffold protein carrying a second [4Fe-4S](2+) cluster] + N(6)-octanoyl-L-lysyl-[protein] + 2 oxidized [2Fe-2S]-[ferredoxin] + 2 S-adenosyl-L-methionine + 4 H(+) = [[Fe-S] cluster scaffold protein] + N(6)-[(R)-dihydrolipoyl]-L-lysyl-[protein] + 4 Fe(3+) + 2 hydrogen sulfide + 2 5'-deoxyadenosine + 2 L-methionine + 2 reduced [2Fe-2S]-[ferredoxin] [RHEA:16585]
